# Glycerolipid metabolism - Macrococcus psychrotolerans
KEGG pathway mpsh00561
Organism: Macrococcus psychrotolerans (Prokaryotes > Bacteria > Bacilli > Macrococcus)
The steps and any description are KEGG's general ones. This genome's genes are matched to them by orthology.
Only part of this genome's gene assignments is listed here.
Class: Metabolism > Lipid metabolism

[Reactions]
  1-Acyl-sn-glycerol 3-phosphate => Phosphatidate. Phosphatidate + CoA <=> 1-Acyl-sn-glycerol 3-phosphate + Acyl-CoA (R02241, EC 2.3.1.51). Catalysed by 1-acyl-sn-glycerol-3-phosphate acyltransferase: QA539_05560, QA539_07300.
  Glycerol => sn-Glycerol 3-phosphate. ATP + Glycerol <=> ADP + sn-Glycerol 3-phosphate (R00847, EC 2.7.1.30). Catalysed by glycerol kinase: glpK (QA539_04935).
  Acyl phosphate + sn-Glycerol 3-phosphate => 1-Acyl-sn-glycerol 3-phosphate. Acyl phosphate + sn-Glycerol 3-phosphate <=> 1-Acyl-sn-glycerol 3-phosphate + Orthophosphate (R12241, EC 2.3.1.275). Catalysed by acyl phosphate:glycerol-3-phosphate acyltransferase: plsY (QA539_05175).
  1,2-Diacyl-sn-glycerol => Phosphatidate. ATP + 1,2-Diacyl-sn-glycerol <=> ADP + Phosphatidate (R02240, EC 2.7.1.107). Catalysed by diacylglycerol kinase (ATP): QA539_08670.
  1,2-Diacyl-sn-glycerol => 3-D-Glucosyl-1,2-diacylglycerol. UDP-glucose + 1,2-Diacyl-sn-glycerol <=> UDP + 3-D-Glucosyl-1,2-diacylglycerol (R02689, EC 2.4.1.315). Catalysed by processive 1,2-diacylglycerol beta-glucosyltransferase: QA539_03555.
  3-D-Glucosyl-1,2-diacylglycerol => Diglucosyldiacylglycerol. 3-D-Glucosyl-1,2-diacylglycerol + UDP-glucose <=> Diglucosyldiacylglycerol + UDP (R04377, EC 2.4.1.315). Catalysed by processive 1,2-diacylglycerol beta-glucosyltransferase: QA539_03555.
  Diglucosyldiacylglycerol => Glycerophosphoglycoglycerolipid. Phosphatidylglycerol + Diglucosyldiacylglycerol <=> 1,2-Diacyl-sn-glycerol + Glycerophosphoglycoglycerolipid (R05081, EC 2.7.8.20). Catalysed by lipoteichoic acid synthase: ltaS (QA539_02625).
  alpha-Kojibiosyldiacylglycerol => Glycerophosphoglycoglycerolipid. Phosphatidylglycerol + alpha-Kojibiosyldiacylglycerol <=> 1,2-Diacyl-sn-glycerol + Glycerophosphoglycoglycerolipid (R10849, EC 2.7.8.20). Catalysed by lipoteichoic acid synthase: ltaS.
  Glycerone => Glycerone phosphate. Phosphoenolpyruvate + Glycerone <=> Pyruvate + Glycerone phosphate (R01012, EC 2.7.1.121). Catalysed by phosphoenolpyruvate---glycerone phosphotransferase subunit DhaK: dhaK (QA539_02145); phosphoenolpyruvate---glycerone phosphotransferase subunit DhaL: dhaL (QA539_02150); phosphoenolpyruvate---glycerone phosphotransferase subunit DhaM: dhaM (QA539_02155).
  D-Glyceraldehyde <=> D-Glycerate. D-Glyceraldehyde + NAD+ + H2O <=> D-Glycerate + NADH + H+ (R01752, EC 1.2.1.3). Catalysed by aldehyde dehydrogenase (NAD+): QA539_02225.
  D-Glycerate => 2-Phospho-D-glycerate. D-Glycerate + ATP <=> 2-Phospho-D-glycerate + ADP (R08572, EC 2.7.1.165). Catalysed by glycerate 2-kinase: QA539_02735.
  Acyl-[acyl-carrier protein] => Acyl phosphate. Acyl-[acyl-carrier protein] + Orthophosphate <=> Acyl phosphate + Acyl-carrier protein (R12240, EC 2.3.1.274). Catalysed by phosphate acyltransferase: plsX (QA539_04515).
